# Protein homeostasis > ubiquitin-proteasome system > membrane-associated protein degradation > ER-associated protein degradation (ERAD) > delivery to proteasome > ubiquitin shuttling factor (RAD23)

Organism: Digitaria exilis
Source: MapMan bin assignment (PLAZA 5.0)

Genes assigned to this bin (8):
- Dexi2A01G0017180
- Dexi4B01G0011070
- Dexi1A01G0006450
- DexiUA01G0018860
- Dexi6B01G0012420
- Dexi4A01G0010760
- Dexi6A01G0014100
- Dexi2B01G0016120

Identifier: 19.2.4.2.4.1
Parent bin: Protein homeostasis > ubiquitin-proteasome system > membrane-associated protein degradation > ER-associated protein degradation (ERAD) > delivery to proteasome
